Pyridoxine 5'-phosphate biosynthesis in Fibrisoma montanum

Class: Cofactor biosynthesis. Proteins placed by automatic annotation (unreviewed entries).

Sub-pathway: pyridoxine 5'-phosphate from D-erythrose 4-phosphate
Step 5 of 5: pyridoxine 5'-phosphate synthase (EC 2.6.99.2). Genes: pdxJ (DYU11_03790, A0A418MIZ6)
  3-amino-2-oxopropyl phosphate + 1-deoxy-D-xylulose 5-phosphate = pyridoxine 5'-phosphate + phosphate + 2 H2O + H(+) [RHEA:15265]
